A KEGG organism pathway
Organism: Acinetobacter baumannii MDR-TJ (Prokaryotes > Bacteria > other Gammaproteobacteria > Acinetobacter)
Genes are placed on KEGG's reference pathway by orthology. The organism may not use every step.

Reactions
Geraniol => Geranial. Geraniol + NADP+ <=> Geranial + NADPH + H+ (R03581, EC 1.1.1.183). Catalysed by alcohol/geraniol dehydrogenase (NADP+): ABTJ_00046.
Geranoyl-CoA => 3-(4-Methylpent-3-en-1-yl)pent-2-enedioyl-CoA. ATP + Geranoyl-CoA + HCO3- <=> ADP + Orthophosphate + 3-(4-Methylpent-3-en-1-yl)pent-2-enedioyl-CoA (R03494, EC 6.4.1.5). Catalysed by geranyl-CoA carboxylase alpha subunit: ABTJ_00494; geranyl-CoA carboxylase beta subunit: ABTJ_00491.
3-(4-Methylpent-3-en-1-yl)pent-2-enedioyl-CoA => 3-Hydroxy-3-(4-methylpent-3-en-1-yl)glutaryl-CoA. 3-Hydroxy-3-(4-methylpent-3-en-1-yl)glutaryl-CoA <=> 3-(4-Methylpent-3-en-1-yl)pent-2-enedioyl-CoA + H2O (R03493, EC 4.2.1.57). Catalysed by isohexenylglutaconyl-CoA hydratase: ABTJ_00493.
3-Hydroxy-3-(4-methylpent-3-en-1-yl)glutaryl-CoA => 7-Methyl-3-oxo-6-octenoyl-CoA. 3-Hydroxy-3-(4-methylpent-3-en-1-yl)glutaryl-CoA <=> 7-Methyl-3-oxo-6-octenoyl-CoA + Acetate (R08090, EC 4.1.3.4). Catalysed by hydroxymethylglutaryl-CoA lyase: ABTJ_02305.
7-Methyl-3-oxo-6-octenoyl-CoA => 5-Methylhex-4-enoyl-CoA. 7-Methyl-3-oxo-6-octenoyl-CoA + CoA <=> 5-Methylhex-4-enoyl-CoA + Acetyl-CoA (R08091, EC 2.3.1.16). Catalysed by acetyl-CoA acyltransferase: ABTJ_03470.
(2E)-5-Methylhexa-2,4-dienoyl-CoA => 3-Hydroxy-5-methylhex-4-enoyl-CoA. (2E)-5-Methylhexa-2,4-dienoyl-CoA + H2O <=> 3-Hydroxy-5-methylhex-4-enoyl-CoA (R08093, EC 4.2.1.17). Catalysed by enoyl-CoA hydratase: ABTJ_02317, ABTJ_02366, ABTJ_03704; 3-hydroxyacyl-CoA dehydrogenase / enoyl-CoA hydratase / 3-hydroxybutyryl-CoA epimerase: ABTJ_00604; 3-hydroxyacyl-CoA dehydrogenase / enoyl-CoA hydratase / 3-hydroxybutyryl-CoA epimerase / enoyl-CoA isomerase: ABTJ_03469.
3-Hydroxy-5-methylhex-4-enoyl-CoA => 5-Methyl-3-oxo-4-hexenoyl-CoA. 3-Hydroxy-5-methylhex-4-enoyl-CoA + NAD+ <=> 5-Methyl-3-oxo-4-hexenoyl-CoA + NADH + H+ (R08094, EC 1.1.1.35). Catalysed by 3-hydroxyacyl-CoA dehydrogenase / enoyl-CoA hydratase / 3-hydroxybutyryl-CoA epimerase: ABTJ_00604; 3-hydroxyacyl-CoA dehydrogenase / enoyl-CoA hydratase / 3-hydroxybutyryl-CoA epimerase / enoyl-CoA isomerase: ABTJ_03469.
5-Methyl-3-oxo-4-hexenoyl-CoA => 3-Methylcrotonyl-CoA. 5-Methyl-3-oxo-4-hexenoyl-CoA + CoA <=> 3-Methylcrotonyl-CoA + Acetyl-CoA (R08095, EC 2.3.1.16). Catalysed by acetyl-CoA acyltransferase: ABTJ_03470.
cis-2-Methyl-5-isopropylhexa-2,5-dienoyl-CoA => 3-Hydroxy-2,6-dimethyl-5-methylene-heptanoyl-CoA. cis-2-Methyl-5-isopropylhexa-2,5-dienoyl-CoA + H2O <=> 3-Hydroxy-2,6-dimethyl-5-methylene-heptanoyl-CoA (R06411, EC 4.2.1.17). Catalysed by enoyl-CoA hydratase: ABTJ_02317, ABTJ_02366, ABTJ_03704; 3-hydroxyacyl-CoA dehydrogenase / enoyl-CoA hydratase / 3-hydroxybutyryl-CoA epimerase: ABTJ_00604; 3-hydroxyacyl-CoA dehydrogenase / enoyl-CoA hydratase / 3-hydroxybutyryl-CoA epimerase / enoyl-CoA isomerase: ABTJ_03469.
trans-2-Methyl-5-isopropylhexa-2,5-dienoyl-CoA => 3-Hydroxy-2,6-dimethyl-5-methylene-heptanoyl-CoA. trans-2-Methyl-5-isopropylhexa-2,5-dienoyl-CoA + H2O <=> 3-Hydroxy-2,6-dimethyl-5-methylene-heptanoyl-CoA (R06412, EC 4.2.1.17). Catalysed by enoyl-CoA hydratase: ABTJ_02317, ABTJ_02366, ABTJ_03704; 3-hydroxyacyl-CoA dehydrogenase / enoyl-CoA hydratase / 3-hydroxybutyryl-CoA epimerase: ABTJ_00604; 3-hydroxyacyl-CoA dehydrogenase / enoyl-CoA hydratase / 3-hydroxybutyryl-CoA epimerase / enoyl-CoA isomerase: ABTJ_03469.
Nerol => cis-Citral. Nerol + NADP+ <=> cis-Citral + NADPH + H+ (R08083, EC 1.1.1.183). Catalysed by alcohol/geraniol dehydrogenase (NADP+): ABTJ_00046.
Links (R)-(+)-Citronellal and Citronellate. (R)-(+)-Citronellal + NAD+ + H2O <=> Citronellate + NADH + H+ (R08087, EC 1.2.1.-). Catalysed by citronellol/citronellal dehydrogenase: ABTJ_00490.
Citronellate => Citronellyl-CoA. Citronellate + CoA + ATP <=> Citronellyl-CoA + AMP + Diphosphate (R08088, EC 6.2.1.-). Catalysed by citronellyl-CoA synthetase: ABTJ_03376.
Citronellyl-CoA => Geranoyl-CoA. Citronellyl-CoA + Acceptor <=> Geranoyl-CoA + Reduced acceptor (R08089, EC 1.3.99.-). Catalysed by citronellyl-CoA dehydrogenase: ABTJ_00492.
Links (S)-(-)-Citronellal and Citronellate. (S)-(-)-Citronellal + NAD+ + H2O <=> Citronellate + NADH + H+ (R08096, EC 1.2.1.-). Catalysed by citronellol/citronellal dehydrogenase: ABTJ_00490.
Links beta-Citronellol and (R)-(+)-Citronellal. beta-Citronellol + NAD+ <=> (R)-(+)-Citronellal + NADH + H+ (R10125, EC 1.1.1.-). Catalysed by citronellol/citronellal dehydrogenase: ABTJ_00490.
Links (-)-Citronellol and (S)-(-)-Citronellal. (-)-Citronellol + NAD+ <=> (S)-(-)-Citronellal + NADH + H+ (R10126, EC 1.1.1.-). Catalysed by citronellol/citronellal dehydrogenase: ABTJ_00490.

The pathway described above: Pinene, camphor and geraniol degradation - Acinetobacter baumannii MDR-TJ
KEGG pathway abr00907
Class: Metabolism > Metabolism of terpenoids and polyketides
